Carbohydrate-active enzymes of one genome, by CAZy family (locus or protein name [GenBank protein]).
Glycoside Hydrolases (GH) in 17 proteins; GlycosylTransferases (GT) in 39 proteins; Carbohydrate Esterases (CE) in 3 proteins; Carbohydrate-Binding Modules (CBM) in 8 proteins

GH2 (1): NYR83_01650 [WGE79668.1]
GH3 (1): NYR83_05465 (NagZ) [WGE78364.1]
GH13 (1): NYR83_06485 (TreC) [WGE78553.1]
GH20 (1): NYR83_05385 [WGE78350.1]
GH23 (3): NYR83_09765 (MltC) [WGE79161.1]; NYR83_03410 [WGE79997.1]; NYR83_10515 (MltF) [WGE79295.1]
GH32 (1): NYR83_06830 [WGE78620.1]
GH36 (1): NYR83_05275 [WGE78328.1]
GH43+CBM91 (1): NYR83_07870 [WGE78815.1]
GH77 (1): NYR83_00580 (MalQ) [WGE79467.1]
GH102 (1): NYR83_04360 (MltA) [WGE80176.1]
GH103 (1): NYR83_03595 [WGE80033.1]
GHnc (1): NYR83_08075 (MltG) [WGE78849.1]
GT2 (7): NYR83_10115 [WGE79226.1]; NYR83_06020 [WGE78466.1]; NYR83_08105 [WGE78855.1]; NYR83_01195 [WGE79586.1]; NYR83_02525 [WGE79833.1]; NYR83_07265 (PgaC) [WGE78697.1]; NYR83_01190 [WGE79585.1]
GT4 (1): NYR83_00135 [WGE79388.1]
GT5 (1): NYR83_02315 (GlgA) [WGE79794.1]
GT8 (5): NYR83_08925 [WGE79004.1]; NYR83_04500 [WGE80202.1]; NYR83_03400 [WGE79995.1]; NYR83_09500 [WGE79113.1]; NYR83_07900 [WGE78821.1]
GT9 (4): NYR83_09945 (RfaC) [WGE80369.1]; NYR83_02535 [WGE79835.1]; NYR83_09940 (WaaF) [WGE79192.1]; NYR83_05615 [WGE78393.1]
GT19 (1): NYR83_00035 (LpxB) [WGE79368.1]
GT25 (2): NYR83_06290 [WGE78518.1]; NYR83_01180 [WGE79583.1]
GT26 (1): NYR83_08520 (RffM) [WGE78924.1]
GT28 (1): NYR83_06695 (MurG) [WGE78594.1]
GT30 (1): NYR83_05565 (WaaA) [WGE78384.1]
GT35 (2): NYR83_00620 (GlgP) [WGE79475.1]; NYR83_02320 [WGE79795.1]
GT41 (1): NYR83_08875 [WGE78994.1]
GT51 (3): NYR83_08035 (MrcB) [WGE78844.1]; NYR83_05690 [WGE78407.1]; NYR83_04240 (MtgA) [WGE80353.1]
GT52 (1): NYR83_01175 [WGE79582.1]
GT56 (1): NYR83_08530 [WGE78926.1]
GT80 (1): NYR83_09560 [WGE79121.1]
GT111 (1): NYR83_10110 [WGE79225.1]
GT119 (2): NYR83_09125 (RodA) [WGE79040.1]; NYR83_06700 (FtsW) [WGE78595.1]
GT120 (1): NYR83_08525 (WzyE) [WGE78925.1]
GT121 (1): NYR83_05560 [WGE78383.1]
GT129 (1): NYR83_01185 [WGE79584.1]
CE4+GH153 (1): NYR83_07270 (PgaB) [WGE78698.1]
CE9 (1): NYR83_08595 (NagA) [WGE78939.1]
CE11 (1): NYR83_06665 (LpxC) [WGE78588.1]
CBM13 (1): NYR83_07135 [WGE78671.1]
CBM48+GH13 (2): NYR83_02300 (GlgB) [WGE79791.1]; NYR83_02305 (GlgX) [WGE79792.1]
CBM50 (4): NYR83_05590 [WGE78388.1]; NYR83_10070 (LysM) [WGE79217.1]; NYR83_07220 [WGE78688.1]; NYR83_07230 [WGE78690.1]

The entry described above is Actinobacillus equuli subsp. equuli 3009.